Organism: Marinoscillum furvescens DSM 4134. Proteins placed by automatic annotation (unreviewed entries).

Sub-pathway: 5-aminolevulinate from L-glutamyl-tRNA(Glu)
Step 1 of 2: glutamyl-tRNA reductase (EC 1.2.1.70). Genes: hemA (C7460_10719, A0A3D9L468)
  (S)-4-amino-5-oxopentanoate + tRNA(Glu) + NADP(+) = L-glutamyl-tRNA(Glu) + NADPH + H(+) [RHEA:12344]
Step 2 of 2: glutamate-1-semialdehyde 2,1-aminomutase (EC 5.4.3.8). Genes: hemL (C7460_112101, A0A3D9L3D6)
  (S)-4-amino-5-oxopentanoate = 5-aminolevulinate [RHEA:14265]

Sub-pathway: coproporphyrinogen-III from 5-aminolevulinate
Step 1 of 4: porphobilinogen synthase (EC 4.2.1.24). Genes: C7460_103259 (A0A3D9L9K2)
  2 5-aminolevulinate = porphobilinogen + 2 H2O + H(+) [RHEA:24064]
Step 4 of 4: uroporphyrinogen decarboxylase (EC 4.1.1.37). Genes: hemE (C7460_10762, A0A3D9L3K8)
  uroporphyrinogen III + 4 H(+) = coproporphyrinogen III + 4 CO2 [RHEA:19865]

Sub-pathway: protoporphyrin-IX from protoporphyrinogen-IX
Step 1 of 1. Genes: C7460_10845 (A0A3D9L2R3)
  protoporphyrinogen IX + 3 A = protoporphyrin IX + 3 AH2 [RHEA:62000]

Pathway: protoporphyrin-IX biosynthesis (porphyrin-containing compound metabolism) in Marinoscillum furvescens DSM 4134.
